Transport, extracellular in Leptospira weilii serovar Topaz str LT2116
Subsystem of EMBL GEMs Leptospira weilii serovar Topaz str LT2116, a genome-scale metabolic model of Leptospira weilii serovar Topaz str LT2116. It holds 24 reactions and 9 genes.
The model file names no subsystems; reactions are grouped by the subsystem or pathway that their identifiers have in BiGG, VMH, KEGG or MetaCyc, so a group may be only a fragment of its pathway.

reaction | equation | compartment | EC | gene rule | PMID
ACALDt: Acetaldehyde reversible transport | Acetaldehyde [extracellular space] <=> Acetaldehyde [cytosol] | several | - | none (spontaneous) | -
ALAt2r: L alanine reversible transport via proton symport | L-Alanine [extracellular space] + H+ [extracellular space] <=> L-Alanine [cytosol] + H+ [cytosol] | several | - | WP_036092090.1 | -
ALAt4: Alanine-Sodium symporter | L-Alanine [extracellular space] + Sodium [extracellular space] => L-Alanine [cytosol] + Sodium [cytosol] | several | - | WP_036092090.1 | -
BZt: Benzoate transport (diffusion) | Benzoate [extracellular space] <=> Benzoate [cytosol] | several | - | none (spontaneous) | -
CO2t: CO2 transporter via diffusion | CO2 [extracellular space] <=> CO2 [cytosol] | several | - | none (spontaneous) | -
CYTDt4: Cytidine transport in via sodium symport | Cytidine [extracellular space] + Sodium [extracellular space] => Cytidine [cytosol] + Sodium [cytosol] | several | - | - | -
ETHAt: Ethanolamine transport via diffusion  extracellular | Ethanolamine [extracellular space] <=> Ethanolamine [cytosol] | several | - | - | -
GLYALDt: Glyceraldehyde facilitated diffusion | D-Glyceraldehyde [extracellular space] <=> D-Glyceraldehyde [cytosol] | several | - | WP_036093247.1 | -
GLYCt: Glycerol transport via channel | Glycerol [cytosol] <=> Glycerol [extracellular space] | several | - | WP_036093247.1 | -
GLYt2r: Glycine reversible transport via proton symport | Glycine [extracellular space] + H+ [extracellular space] <=> Glycine [cytosol] + H+ [cytosol] | several | - | WP_036092090.1 | -
H2Ot: H2O transport via diffusion | H2O [extracellular space] <=> H2O [cytosol] | several | - | none (spontaneous) | -
H2St | Hydrogen sulfide [extracellular space] <=> Hydrogen sulfide [cytosol] | several | - | none (spontaneous) | -
LCTSt: Lactose transport via proton symport | H+ [extracellular space] + Lactose [extracellular space] <=> H+ [cytosol] + Lactose [cytosol] | several | - | - | -
NAt3_1: Sodium proton antiporter  HNA is 11 | Sodium [cytosol] + H+ [extracellular space] => H+ [cytosol] + Sodium [extracellular space] | several | - | WP_004504587.1 or WP_004505436.1 | -
NH4t: Ammonia reversible transport | Ammonium [extracellular space] <=> Ammonium [cytosol] | several | - | WP_004506939.1 or WP_004508362.1 (can also be spontaneous) | -
O2t: O2 transport  diffusion | O2 [extracellular space] <=> O2 [cytosol] | several | - | none (spontaneous) | -
PIt2r: Phosphate reversible transport via symport | H+ [extracellular space] + Phosphate [extracellular space] <=> H+ [cytosol] + Phosphate [cytosol] | several | - | WP_036092346.1 | -
PROt2r: L proline reversible transport via proton symport | H+ [extracellular space] + L-Proline [extracellular space] <=> H+ [cytosol] + L-Proline [cytosol] | several | - | WP_004506560.1 | -
PTRCORNt7: Putrescine/ornithine antiporter | Ornithine [cytosol] + Putrescine [extracellular space] <=> Putrescine [cytosol] + Ornithine [extracellular space] | several | - | - | -
SPMDt3: Spermidine transport out via proton antiport | Spermidine [cytosol] + H+ [extracellular space] => H+ [cytosol] + Spermidine [extracellular space] | several | - | WP_004504645.1 | -
THMDt4: Thymidine transport in via sodium symport | Sodium [extracellular space] + Thymidine [extracellular space] => Sodium [cytosol] + Thymidine [cytosol] | several | - | - | -
THMt2: Thiamine transport in via proton symport | H+ [extracellular space] + Thiamin [extracellular space] => H+ [cytosol] + Thiamin [cytosol] | several | - | - | -
UREAt: Urea transport via facilitate diffusion | Urea [extracellular space] <=> Urea [cytosol] | several | - | WP_036093247.1 | -
XTSNt2: Xanthosine transport in via proton symport | H+ [extracellular space] + Xanthosine [extracellular space] <=> H+ [cytosol] + Xanthosine [cytosol] | several | - | - | -